LPS lipid A biosynthesis in Kosakonia cowanii JCM 10956 = DSM 18146

Class: Bacterial outer membrane biogenesis. Proteins placed by automatic annotation (unreviewed entries).

Member: glucosamine-1-phosphate N-acetyltransferase (EC 2.3.1.157); UDP-N-acetylglucosamine diphosphorylase (EC 2.7.7.23). Genes: glmU (BWI95_07870, A0A807LHN4)
  alpha-D-glucosamine 1-phosphate + acetyl-CoA = N-acetyl-alpha-D-glucosamine 1-phosphate + CoA + H(+) [RHEA:13725]
  N-acetyl-alpha-D-glucosamine 1-phosphate + UTP + H(+) = UDP-N-acetyl-alpha-D-glucosamine + diphosphate [RHEA:13509]
